Photosynthesis > photophosphorylation > chlororespiration > NADH dehydrogenase-like (NDH) complex > subcomplex B > component PnsB3/NDF4
Olea europaea, MapMan bin assignment (PLAZA 5.0)

Identifier: 1.1.8.1.3.3
Parent bin: Photosynthesis > photophosphorylation > chlororespiration > NADH dehydrogenase-like (NDH) complex > subcomplex B

Genes assigned to this bin (2):
- Oeu024077.1
- Oeu024075.1
